EMBL GEMs Aureimonas ureilytica NS365: Oxidative Phosphorylation
Organism: Aureimonas ureilytica NS365
25 reactions and 29 genes.
The model file names no subsystems; reactions are grouped by the subsystem or pathway that their identifiers have in BiGG, VMH, KEGG or MetaCyc, so a group may be only a fragment of its pathway.

1. Cytochrome oxidase bd (ubiquinol-8: 2 protons) (CYTBD)
   2 H+ [cytosol] + 0.5 O2 [cytosol] + Ubiquinol-8 [cytosol] => H2O [cytosol] + Ubiquinone-8 [cytosol] + 2 H+ [extracellular space]
   Genes: WP_058601498.1 and WP_058601499.1

2. Cytochrome oxidase bd (ubiquinol-8: 2 protons) (periplasm) (CYTBDpp)
   2 H+ [cytosol] + 0.5 O2 [cytosol] + Ubiquinol-8 [cytosol] => H2O [cytosol] + Ubiquinone-8 [cytosol] + 2 H+ [periplasm]
   Genes: WP_058601498.1 and WP_058601499.1

3. Cytochrome oxidase bo3 (ubiquinol-8: 2.5 protons) (CYTBO3)
   2.5 H+ [cytosol] + 0.5 O2 [cytosol] + Ubiquinol-8 [cytosol] => H2O [cytosol] + Ubiquinone-8 [cytosol] + 2.5 H+ [extracellular space]
   Genes: WP_058599341.1 and WP_058599342.1 and WP_058599343.1 and WP_058599344.1

4. Cytochrome oxidase bo3 (ubiquinol-8: 4 protons) (periplasm) (CYTBO3_4pp)
   4 H+ [cytosol] + 0.5 O2 [cytosol] + Ubiquinol-8 [cytosol] => H2O [cytosol] + Ubiquinone-8 [cytosol] + 4 H+ [periplasm]
   Genes: (WP_058598835.1 and WP_058599341.1 and WP_058599343.1 and WP_058599344.1) or (WP_058599341.1 and WP_058599342.1 and WP_058599343.1 and WP_058599344.1)

5. Glycerol-3-phosphate dehydrogenase (ubiquinone-8) (G3PD5)
   Glycerol 3-phosphate + Ubiquinone-8 => Dihydroxyacetone phosphate + Ubiquinol-8  (cytosol)
   Genes: WP_058599924.1

6. Glucose dehydrogenase (ubiquinone-8 as acceptor) (periplasm) (GLCDpp)
   Ubiquinone-8 [cytosol] + D-Glucose [periplasm] + H2O [periplasm] => Ubiquinol-8 [cytosol] + D-Gluconate [periplasm] + H+ [periplasm]
   Genes: WP_058599390.1 or WP_082684655.1

7. D-lactate dehydrogenase (LDH_D2)
   D-Lactate + Ubiquinone-8 => Pyruvate + Ubiquinol-8  (cytosol)
   Genes: WP_082684490.1

8. Pyruvate oxidase (POX)
   H2O + Pyruvate + Ubiquinone-8 => Acetate + CO2 + Ubiquinol-8  (cytosol)
   Genes: WP_058598773.1

9. L-Lactate dehydrogenase (ubiquinone) (L_LACD2), EC 1.1.2.3
   L-Lactate + Ubiquinone-8 => Pyruvate + Ubiquinol-8  (cytosol)
   Genes: WP_058601922.1 and WP_058601923.1 and WP_058601924.1

10. NADH dehydrogenase (ubiquinone-8 ) (NADH5)
   H+ + NADH + Ubiquinone-8 => NAD+ + Ubiquinol-8  (cytosol)
   Genes: WP_058601143.1

11. NADPH Quinone Reductase (Ubiquinone-8) (NADPHQR2)
   H+ + NADPH + Ubiquinone-8 => NADP+ + Ubiquinol-8  (cytosol)
   Genes: WP_058598404.1 or WP_058601719.1

12. NAD transhydrogenase (NADTRHD), EC 1.6.1.3
   NAD+ + NADPH => NADH + NADP+  (cytosol)
   Genes: WP_058599416.1 or (WP_058600317.1 and WP_058600318.1)

13. Nitrite Reductase (NADH) (NTRIR2x), EC 1.7.1.4
   5 H+ + 3 NADH + Nitrite => 2 H2O + 3 NAD+ + Ammonium  (cytosol)
   Genes: WP_058598581.1 and WP_058598582.1

14. QRr
   H+ + NADPH + Ubiquinone => NADP+ + Ubiquinol  (cytosol)
   Genes: WP_058601874.1

15. NAD(P) transhydrogenase (THD2), EC 1.6.1.1
   NADH [cytosol] + NADP+ [cytosol] + 2 H+ [extracellular space] => 2 H+ [cytosol] + NAD+ [cytosol] + NADPH [cytosol]
   Genes: WP_058600317.1 and WP_058600318.1

16. NAD(P) transhydrogenase (periplasm) (THD2pp), EC 1.6.1.1
   NADH [cytosol] + NADP+ [cytosol] + 2 H+ [periplasm] => 2 H+ [cytosol] + NAD+ [cytosol] + NADPH [cytosol]
   Genes: WP_058600317.1 and WP_058600318.1

17. Thioredoxin reductase (NADPH) (TRDR), EC 1.8.1.9
   H+ + NADPH + Oxidized thioredoxin => NADP+ + Reduced thioredoxin  (cytosol)
   Genes: WP_058598603.1 or WP_058602310.1 or (WP_058601091.1 and WP_058602310.1) or (WP_058601610.1 and WP_058602310.1)

18. Cytochrome oxidase bd (menaquinol-8: 2 protons) (periplasm) (CYTBD2pp)
   2 H+ [cytosol] + Menaquinol 8 [cytosol] + 0.5 O2 [cytosol] => H2O [cytosol] + Menaquinone 8 [cytosol] + 2 H+ [periplasm]
   Genes: WP_058601498.1 and WP_058601499.1

19. L-Lactate dehydrogenase (menaquinone) (L_LACD3), EC 1.1.2.3
   L-Lactate + Menaquinone 8 => Menaquinol 8 + Pyruvate  (cytosol)
   Genes: WP_058601922.1 and WP_058601923.1 and WP_058601924.1

20. NADH dehydrogenase (menaquinone-8 & 0 protons) (NADH10)
   H+ + Menaquinone 8 + NADH => Menaquinol 8 + NAD+  (cytosol)
   Genes: WP_058601143.1 or WP_058602369.1

21. NADPH Quinone Reductase (Menaquinone-8) (NADPHQR3)
   H+ + Menaquinone 8 + NADPH => Menaquinol 8 + NADP+  (cytosol)
   Genes: WP_058601719.1 or WP_058602369.1

22. Dimethyl sulfoxide reductase (Demethylmenaquinol 8) (DMSOR2e)
   2-Demethylmenaquinol 8 [cytosol] + Dimethyl sulfoxide [extracellular space] => 2-Demethylmenaquinone 8 [cytosol] + Dimethyl sulfide [extracellular space] + H2O [extracellular space]

23. NADH dehydrogenase (demethylmenaquinone-8 & 0 protons) (NADH9)
   2-Demethylmenaquinone 8 + H+ + NADH => 2-Demethylmenaquinol 8 + NAD+  (cytosol)
   Genes: WP_058601143.1

24. Tetrathionate Dehydrogenase Demethylmenaquinol 8 periplasm (TETDHpp2)
   2-Demethylmenaquinol 8 [cytosol] + Tetrathionate [periplasm] => 2-Demethylmenaquinone 8 [cytosol] + 2 H+ [periplasm] + 2 Thiosulfate [periplasm]

25. NADPH Quinone Reductase (2-Demethylmenaquinone-8) (NADPHQR4)
   2-Demethylmenaquinone 8 + H+ + NADPH => 2-Demethylmenaquinol 8 + NADP+  (cytosol)
   Genes: WP_058601719.1